L-phenylalanine degradation in Castellaniella defragrans 65Phen

Class: Amino-acid degradation. Proteins placed by automatic annotation (unreviewed entries).

Sub-pathway: acetoacetate and fumarate from L-phenylalanine
Step 4 of 6: homogentisate 1,2-dioxygenase (EC 1.13.11.5). Genes: hmgA (BN940_02501, W8X230)
  homogentisate + O2 = 4-maleylacetoacetate + H(+) [RHEA:15449]
